Pathway: Valine, leucine and isoleucine biosynthesis - Thamnophis sirtalis (common garter snake)
KEGG pathway tsr00290
Organism: Thamnophis sirtalis (common garter snake) (Eukaryotes > Animals > Reptiles > Squamata)
The steps and any description are KEGG's general ones. This genome's genes are matched to them by orthology.
Only part of this genome's gene assignments is listed here.
Class: Metabolism > Amino acid metabolism

[Reactions]
- 3-Methyl-2-oxobutanoic acid => L-Valine. L-Valine + 2-Oxoglutarate <=> 3-Methyl-2-oxobutanoic acid + L-Glutamate (R01214, EC 2.6.1.42). Catalysed by branched-chain amino acid aminotransferase: BCAT2 (106538706), BCAT1 (106553324).
- (S)-3-Methyl-2-oxopentanoic acid => L-Isoleucine. L-Isoleucine + 2-Oxoglutarate <=> (S)-3-Methyl-2-oxopentanoic acid + L-Glutamate (R02199, EC 2.6.1.42). Catalysed by branched-chain amino acid aminotransferase: BCAT2, BCAT1.
- L-Threonine => 2-Oxobutanoate. L-Threonine <=> 2-Oxobutanoate + Ammonia (R00996, EC 4.3.1.19). Catalysed by threonine dehydratase: 106548560.
- L-Leucine <=> 4-Methyl-2-oxopentanoate. L-Leucine + 2-Oxoglutarate <=> 4-Methyl-2-oxopentanoate + L-Glutamate (R01090, EC 2.6.1.42). Catalysed by branched-chain amino acid aminotransferase: BCAT2, BCAT1.
